MapMan bin: Protein modification > glycosylation > O-linked glycosylation > hydroxyproline O-linked glycosylation > hydroxyproline-O-arabinosyltransferase (HPAT)
Species: Miscanthus sinensis
Database: MapMan bin assignment (PLAZA 5.0)
Identifier: 18.1.2.1.1
Parent bin: Protein modification > glycosylation > O-linked glycosylation > hydroxyproline O-linked glycosylation

Genes assigned to this bin (7):
- Misin05G125300
- Misin05G125400
- Misin06G108900
- Misin16G115200
- Misin17G126700
- Misin18G074600
- Misin19G072000
